Cell wall polysaccharide biosynthesis in Gordonia namibiensis NBRC 108229

Class: Cell wall biogenesis. Proteins placed by automatic annotation (unreviewed entries).

Other members. Genes: aftA (GONAM_20_00680, K6XQ31)
